Organism: Desulfurispira natronophila. Proteins placed by automatic annotation (unreviewed entries).

Member: tRNA (guanine(46)-N(7))-methyltransferase (EC 2.1.1.33). Genes: trmB (HNR37_000933, A0A7W7Y3W1)
  guanosine(46) in tRNA + S-adenosyl-L-methionine = N(7)-methylguanosine(46) in tRNA + S-adenosyl-L-homocysteine [RHEA:42708]

Pathway: N(7)-methylguanine-tRNA biosynthesis (trna modification) in Desulfurispira natronophila.
